Exopolysaccharide biosynthesis - Actinomyces israelii
KEGG pathway air00543
Organism: Actinomyces israelii (Prokaryotes > Bacteria > Actinomycetota > Actinomyces)
Derived from the reference map by orthology, which does not show that the pathway is active here.
Class: Metabolism > Glycan biosynthesis and metabolism

Extracellular polysaccharides or exopolysaccharides (EPS) are diverse macromolecules synthesized by microorganisms and secreted into the surrounding environment. Major parts of biofilms for bacterial communities are formed by exopolysaccharides, such as colonic acid, alginate, Psl polysaccharide, poly-N-acetyl-glucosamine and vibrio polysaccharide. Other examples of EPSs include amylovoran and stewartan in plant-pathogenic bacteria, as well as industrially used xanthan.

Genes:
wecA (NCTC12972_01328): Undecaprenyl-phosphate alpha-N-acetylglucosaminyl 1-phosphate transferase [K02851; EC 2.7.8.33, 2.7.8.35]
cysE (NCTC12972_01222): Serine acetyltransferase [K00640; EC 2.3.1.30]
